Organism: Variovorax gossypii. Proteins placed by automatic annotation (unreviewed entries).

Sub-pathway: L-homocysteine from S-adenosyl-L-homocysteine
Step 1 of 1: adenosylhomocysteinase (EC 3.13.2.1). Genes: ahcY (EJP69_23330, A0A3S0J3C8)
  S-adenosyl-L-homocysteine + H2O = L-homocysteine + adenosine [RHEA:21708]

Pathway: L-homocysteine biosynthesis (amino-acid biosynthesis) in Variovorax gossypii.
